# Acarbose and validamycin biosynthesis - Pseudoxanthomonas suwonensis 11-1
KEGG pathway psu00525
Organism: Pseudoxanthomonas suwonensis 11-1 (Prokaryotes > Bacteria > other Gammaproteobacteria > Pseudoxanthomonas)
Projected from a reference pathway through KEGG orthologs, so not all of it need apply to this organism.
Class: Metabolism > Biosynthesis of other secondary metabolites

[Reactions]
* D-Glucose 1-phosphate => dTDP-glucose. dTTP + D-Glucose 1-phosphate <=> Diphosphate + dTDP-glucose (R02328, EC 2.7.7.24). Catalysed by glucose-1-phosphate thymidylyltransferase: Psesu_2449.
* dTDP-glucose => dTDP-4-oxo-6-deoxy-D-glucose. dTDP-glucose <=> dTDP-4-oxo-6-deoxy-D-glucose + H2O (R06513, EC 4.2.1.46). Catalysed by dTDP-glucose 4,6-dehydratase: Psesu_2450.
